Amino acid metabolism

Organism: Chara braunii
Source: Plant Reactome R-CBA-2744343; GO: amino acid metabolic process (GO:0006520)

Inferred computationally, by protein orthology, from the curated rice pathway; names of forms and residue numbers follow that pathway's proteins.

Parent pathway: Metabolism and regulation
Sub-pathways:
- Citrulline-nitric oxide cycle
- Methionine salvage pathway
- S-adenosyl-L-methionine cycle
- S-methylmethionine cycle
- Amino acid biosynthesis
- Amino acid catabolism

Genes (sub-pathways included) (156): CBR_g1006, CBR_g10789, CBR_g10916, CBR_g11063, CBR_g12306, CBR_g12310, CBR_g12338, CBR_g12535, CBR_g12541, CBR_g16150, CBR_g168, CBR_g16944, CBR_g16971, CBR_g17038, CBR_g17075, CBR_g17082, CBR_g17113, CBR_g175, CBR_g178, CBR_g179, CBR_g18711, CBR_g18718, CBR_g18887, CBR_g18945, CBR_g19595, CBR_g19628, CBR_g19869, CBR_g20188, CBR_g20310, CBR_g20356, CBR_g20450, CBR_g21855, CBR_g22951, CBR_g22982, CBR_g23345, CBR_g23362, CBR_g24030, CBR_g24080, CBR_g24424, CBR_g25815, CBR_g25818, CBR_g26355, CBR_g26363, CBR_g26412, CBR_g28546, CBR_g28659, CBR_g29370, CBR_g29552, CBR_g2957, CBR_g29588, CBR_g30041, CBR_g30244, CBR_g3029, CBR_g31746, CBR_g31764, CBR_g31766, CBR_g31773, CBR_g31777, CBR_g31844, CBR_g31884, CBR_g32072, CBR_g32074, CBR_g32317, CBR_g32628, CBR_g32642, CBR_g32643, CBR_g32648, CBR_g32652, CBR_g32655, CBR_g32678, CBR_g34329, CBR_g34489, CBR_g34755, CBR_g34812, CBR_g35041, CBR_g36495, CBR_g36499, CBR_g36867, CBR_g37471, CBR_g37527, CBR_g37699, CBR_g38082, CBR_g38099, CBR_g38420, CBR_g38963, CBR_g39071, CBR_g39791, CBR_g40109, CBR_g40112, CBR_g40253, CBR_g40496, CBR_g41148, CBR_g41476, CBR_g4160, CBR_g4161, CBR_g41627, CBR_g41668, CBR_g41741, CBR_g42125, CBR_g4282, CBR_g4340, CBR_g44369, CBR_g4450, CBR_g45391, CBR_g45651, CBR_g46280, CBR_g46663, CBR_g46666, CBR_g48049, CBR_g48324, CBR_g48580, CBR_g48689, CBR_g48729, CBR_g48910, CBR_g49387, CBR_g49389, CBR_g49394, CBR_g49395, CBR_g49396, CBR_g49479, CBR_g49643, CBR_g49684, CBR_g49999, CBR_g50245, CBR_g50887, CBR_g50962, CBR_g50963, CBR_g50964, CBR_g51240, CBR_g52093, CBR_g52354, CBR_g52619, CBR_g53549, CBR_g53946, CBR_g54016, CBR_g54020, CBR_g5649, CBR_g57878, CBR_g594, CBR_g61477, CBR_g6337, CBR_g6529, CBR_g72657, CBR_g776, CBR_g81019, CBR_g8110, CBR_g8112, CBR_g8113, CBR_g8131, CBR_g8138, CBR_g81796, CBR_g8394, CBR_g84854, CBR_g8495, CBR_g86320, CBR_g8928